# Chromatin organisation > organelle machinery > SWI-B chromatin-remodeling complexes > component SWIB

Organism: Schrenkiella parvula
Source: MapMan bin assignment (PLAZA 5.0)

Genes assigned to this bin (3):
- Sp1g27440
- Sp3g02570
- Sp3g28300

Identifier: 12.6.1.1
Parent bin: Chromatin organisation > organelle machinery > SWI-B chromatin-remodeling complexes
